A KEGG organism pathway
Organism: Neodiprion virginianus (Eukaryotes > Animals > Insects > Hymenoptera)
Derived from the reference map by orthology, which does not show that the pathway is active here.
Only part of this genome's gene assignments is listed here.

Interactions and regulation (reference wiring, genes placed by orthology):
* Key: -> activation, -| inhibition, => induced expression, =| repressed expression, --- binding, -+- dissociation, ..> indirect effect, -/- lost interaction, ... state change.
* Ilp3 -> InR-2/124307776 [INSR]
* Ras85D -> Pi3K92E/Pi3K21B
* Pi3K92E/Pi3K21B -> Phosphatidylinositol-3,4,5-trisphosphate
* Phosphatidylinositol-3,4,5-trisphosphate -> Akt
* Akt -> Ac3/124301809 [ADCY5]
* Akt -| foxo (phosphorylation)
* Akt -> Tor/raptor (phosphorylation)
* Akt -> AMPKalpha/alc (indirect effect)
* Ac3/124301809 [ADCY5] -> 3',5'-Cyclic AMP
* 3',5'-Cyclic AMP -> Pka-C1/124308392 [PKA]
* Pka-C1/124308392 [PKA] -| foxo (phosphorylation)
* foxo => Sod2; Cat; Atg5
* AMPKalpha/alc -| Tor/raptor
* Tor/raptor -> S6k (phosphorylation)
* foxo => Sod2/Sod1; Hsc70-4 group (Hsc70-4, 124297565 [HSPA1_6_8], 124303111 [HSPA1_6_8], 124303112 [HSPA1_6_8], 124303113 [HSPA1_6_8], 124303236 [HSPA1_6_8], 124301383 [CRYAB], 124308622 [CRYAB])
* Tor/raptor -| Thor
* Thor => Sod2/Sod1; Hsc70-4 group
* Sirt1 -> foxo
* HDAC1 -| Sirt1 (indirect effect)
* InR-2/124307776 [INSR] -> Pi3K92E
* Pi3K92E -> Phosphatidylinositol-3,4,5-trisphosphate
* S6k -| 124308866 [FOXA2]
* 124308866 [FOXA2] => Sod2; Cat
* Ras85D -> ACXD
* ACXD -> 3',5'-Cyclic AMP

Genes:
* Pi3K92E (124301799): phosphatidylinositol 4,5-bisphosphate 3-kinase catalytic subunit delta isoform [K00922; EC 2.7.1.153]
* ACXD (124298657): adenylate cyclase [K01768; EC 4.6.1.1]
* Pi3K21B (124306415): phosphatidylinositol 3-kinase regulatory subunit alpha isoform X1 [K02649]
* 124297565: heat shock 70 kDa protein cognate 4-like [K03283]
* 124303111: heat shock protein 70 B2-like [K03283]
* 124303112: heat shock protein 70 B2-like [K03283]
* 124303113: heat shock protein 70 B2-like [K03283]
* 124303236: major heat shock 70 kDa protein Ab-like [K03283]
* Hsc70-4 (124306113): heat shock 70 kDa protein cognate 4 [K03283]
* 124308101: ATP-dependent Clp protease ATP-binding subunit ClpB [K03695]
* Cat (124298682): catalase [K03781; EC 1.11.1.6]
* Pka-C1 (124305925): cAMP-dependent protein kinase catalytic subunit 1 [K04345; EC 2.7.11.11]
* 124308392: cAMP-dependent protein kinase catalytic subunit beta-like [K04345; EC 2.7.11.11]
* Akt (124307345): RAC serine/threonine-protein kinase isoform X1 [K04456; EC 2.7.11.1]
* Ilp3 (124307057): insulin [K04526]
* 124307776: insulin-like receptor [K04527; EC 2.7.10.1]
* InR-2 (124309268): insulin-like receptor isoform X1 [K04527; EC 2.7.10.1]
* Sod2 (124310453): superoxide dismutase, Fe-Mn family [K04564; EC 1.15.1.1]
* Sod1 (124308971): superoxide dismutase [Cu-Zn] isoform X1 [K04565; EC 1.15.1.1]
* S6k (124304871): ribosomal protein S6 kinase beta-1 [K04688; EC 2.7.11.1]
* HDAC1 (124302190): histone deacetylase 1/2 [K06067; EC 3.5.1.98]
* AMPKalpha (124304359): 5'-AMP-activated protein kinase catalytic subunit alpha-2 isoform X1 [K07198; EC 2.7.11.31]
* alc (124301018): 5'-AMP-activated protein kinase, regulatory beta subunit [K07199]
* Tor (124305208): serine\/threonine-protein kinase mTOR [K07203; EC 2.7.11.1]
* raptor (124305421): regulatory-associated protein of mTOR isoform X1 [K07204]
* Ras85D (124306946): ras-like protein 1 [K07827]
* 124308866: forkhead box protein A2, hepatocyte nuclear factor 3-beta [K08035]
* Ac3 (124305489): adenylate cyclase 3 [K08043; EC 4.6.1.1]
* 124301809: adenylate cyclase 5 [K08045; EC 4.6.1.1]
* Atg5 (124300136): autophagy protein 5 [K08339]
* foxo (124304159): forkhead box protein O3 [K09408]
* 124301383: protein lethal(2)essential for life-like [K09542]
* 124308622: protein lethal(2)essential for life-like [K09542]
* Sirt1 (124302252): NAD-dependent protein deacetylase sirtuin 1 [K11411; EC 2.3.1.286]
* Thor (124299692): eukaryotic translation initiation factor 4E binding protein 2 [K18644]
* Ilp7 (124308280): insulin-like peptide 7 [K19805]

The pathway described above: Longevity regulating pathway - multiple species - Neodiprion virginianus
KEGG pathway nvg04213
Class: Organismal Systems > Aging
